A KEGG organism pathway
Organism: Orrella marina (Prokaryotes > Bacteria > Betaproteobacteria > Orrella)
Derived from the reference map by orthology, which does not show that the pathway is active here.

Reaction sequence 1:
1. L-Serine => O-Acetyl-L-serine. L-Serine + Acetyl-CoA <=> O-Acetyl-L-serine + CoA (R00586, EC 2.3.1.30). Catalysed by serine O-acetyltransferase: cysE (DBV39_07710).
2. O-Acetyl-L-serine + Hydrogen sulfide => L-Cysteine. O-Acetyl-L-serine + Hydrogen sulfide <=> L-Cysteine + Acetate (R00897, EC 2.5.1.47). Catalysed by cysteine synthase: DBV39_14960.

Further reactions:
Sulfite <=> Hydrogen sulfide. Hydrogen sulfide + 3 NADP+ + 3 H2O <=> Sulfite + 3 NADPH + 3 H+ (R00858, EC 1.8.1.2). Catalysed by sulfite reductase (NADPH) hemoprotein beta-component: DBV39_14805.
3-(Methylthio)propanoate => 3-(Methylthio)propanoyl-CoA. ATP + 3-(Methylthio)propanoate + CoA <=> AMP + Diphosphate + 3-(Methylthio)propanoyl-CoA (R10820, EC 6.2.1.44). Catalysed by 3-(methylthio)propionyl---CoA ligase: DBV39_19010.
Thiosulfate => Sulfate. Thiosulfate + 5 H2O + 8 Ferricytochrome c <=> 2 Sulfate + 8 Ferrocytochrome c + 10 H+ (R10151). Catalysed by sulfur-oxidizing protein SoxY: soxY (DBV39_09275); sulfur-oxidizing protein SoxZ: soxZ (DBV39_09270).
Hydrogen sulfide => Sulfur. Hydrogen sulfide + 2 Ferricytochrome c <=> Sulfur + 2 Ferrocytochrome c + 2 H+ (R09499, EC 1.8.2.3). Catalysed by sulfide dehydrogenase [flavocytochrome c] flavoprotein chain: DBV39_09295; cytochrome subunit of sulfide dehydrogenase: DBV39_09290.
3'-Phosphoadenylyl sulfate => Adenylyl sulfate. 3'-Phosphoadenylyl sulfate + H2O <=> Adenylyl sulfate + Orthophosphate (R00508, EC 3.1.3.7). Catalysed by 3'(2'), 5'-bisphosphate nucleotidase: cysQ (DBV39_10245).
Hydrogen sulfide => Polysulfide. n Hydrogen sulfide + n Quinone <=> Polysulfide + n Hydroquinone (R10152, EC 1.8.5.4). Catalysed by sulfide:quinone oxidoreductase: DBV39_07215.
S-Sulfanylglutathione => Sulfite. S-Sulfanylglutathione + Oxygen + H2O <=> Glutathione + Sulfite (R08678, EC 1.13.11.18). Catalysed by sulfur dioxygenase: DBV39_06540.
Thiosulfate => Sulfite. Thiosulfate + Cyanide ion <=> Sulfite + Thiocyanate (R01931, EC 2.8.1.1). Catalysed by thiosulfate/3-mercaptopyruvate sulfurtransferase: DBV39_14810, DBV39_14930, DBV39_02315, DBV39_08930, DBV39_08470.
Tetrathionate => Thiosulfate. Tetrathionate + 2 e- <=> 2 Thiosulfate (R10150). Catalysed by tetrathionate reductase subunit A: DBV39_11415; tetrathionate reductase subunit B: DBV39_11405; tetrathionate reductase subunit C: DBV39_11410.
L-Homoserine => O-Succinyl-L-homoserine. Succinyl-CoA + L-Homoserine <=> CoA + O-Succinyl-L-homoserine (R01777, EC 2.3.1.46). Catalysed by homoserine O-acetyltransferase/O-succinyltransferase: DBV39_16505.

Other genes on the map:
DBV39_02390: sulfate ABC transporter substrate-binding protein [K02048]
cysT (DBV39_02385): sulfate ABC transporter permease subunit CysT [K02046]
cysW (DBV39_02380): sulfate ABC transporter permease subunit CysW [K02047]
DBV39_02375: sulfate ABC transporter ATP-binding protein [K02045; EC 7.3.2.3]
DBV39_16210: aliphatic sulfonate ABC transporter [K15553]
DBV39_16220: ABC transporter permease [K15554]
DBV39_16215: ABC transporter ATP-binding protein [K15555; EC 7.6.2.14]

The pathway described above: Sulfur metabolism - Orrella marina
KEGG pathway boz00920
Class: Metabolism > Energy metabolism

Modules complete in this genome:
Cysteine biosynthesis, serine => cysteine (M00021)
Sulfide oxidation, sulfide => sulfur (M00985)
